LOC101510433 targets
Cicer arietinum, PlantRegMap

Product: protein indeterminate-domain 11
Method: promoter motif matches that lie in conserved elements or pass the FunTFBS conservation filter

Targets with a functional binding site (FunTFBS) (37):
LOC101488284 LOC101488870 LOC101489217 LOC101489838 LOC101491612 LOC101491683 LOC101491964 LOC101493438 LOC101493681 LOC101494890 LOC101495844 LOC101496648 LOC101497172 LOC101498011 LOC101498936 LOC101499126 LOC101500615 LOC101501236 LOC101501758 LOC101502662 LOC101504569 LOC101504769 LOC101506764 LOC101507417 LOC101507458
LOC101508651 LOC101508872 LOC101509109 LOC101509772 LOC101510162 LOC101511745 LOC101512458 LOC101513934 LOC101514499 LOC101515050 LOC105852466 TRNAF-GAA

Targets with a motif in a conserved element (143):
LOC101488337, LOC101488673, LOC101489481, LOC101489672, LOC101489815, LOC101490408, LOC101490730, LOC101490736, LOC101490789, LOC101490969, LOC101491370, LOC101491559, LOC101491802, LOC101491822, LOC101492070, LOC101492165, LOC101492252, LOC101492478, LOC101492567, LOC101492891, LOC101492924, LOC101492978, LOC101493593, LOC101493777, LOC101494708,
LOC101495037, LOC101495160, LOC101495276, LOC101495745, LOC101495912, LOC101496024, LOC101496134, LOC101496359, LOC101496434, LOC101496827, LOC101497227, LOC101497427, LOC101497449, LOC101497656, LOC101498228, LOC101498305, LOC101498387, LOC101498450, LOC101498532, LOC101498698, LOC101498780, LOC101499025, LOC101499502, LOC101499570, LOC101499947,
LOC101499960, LOC101499961, LOC101499969, LOC101500047, LOC101500066, LOC101500092, LOC101500676, LOC101500950, LOC101501056, LOC101501469, LOC101501532, LOC101501544, LOC101501583, LOC101501706, LOC101501795, LOC101501850, LOC101501921, LOC101502040, LOC101502161, LOC101502333, LOC101502451, LOC101502507, LOC101502774, LOC101503000, LOC101503003,
LOC101503308, LOC101503318, LOC101503423, LOC101503440, LOC101503444, LOC101503467, LOC101503487, LOC101503601, LOC101504165, LOC101504540, LOC101504576, LOC101504880, LOC101505417, LOC101505585, LOC101505693, LOC101505697, LOC101505909, LOC101505978, LOC101506024, LOC101506222, LOC101506837, LOC101506946, LOC101507104, LOC101507192, LOC101507604,
LOC101507903, LOC101508073, LOC101508197, LOC101508408, LOC101508708, LOC101508802, LOC101509316, LOC101509475, LOC101509502, LOC101509681, LOC101509892, LOC101510353, LOC101510437, LOC101510477, LOC101510489, LOC101510705, LOC101510991, LOC101511005, LOC101511070, LOC101511274, LOC101511782, LOC101511818, LOC101512109, LOC101512178, LOC101512179,
LOC101512693, LOC101512773, LOC101513180, LOC101513561, LOC101513985, LOC101514418, LOC101514488, LOC101514733, LOC101514841, LOC101515232, LOC101515427, LOC101515584, LOC105851816, LOC105851918, LOC105851921, LOC105852571, LOC105853137, ndhG
